A KEGG organism pathway
Organism: Klebsiella huaxiensis (Prokaryotes > Bacteria > Enterobacteria > Klebsiella)
Derived from the reference map by orthology, which does not show that the pathway is active here.

Reaction sequence 1:
Step 1: Sulfate <=> Adenylyl sulfate. ATP + Sulfate <=> Diphosphate + Adenylyl sulfate (R00529, EC 2.7.7.4). Catalysed by sulfate adenylyltransferase subunit 1: cysN (DA718_05910); sulfate adenylyltransferase subunit 2: cysD (DA718_05905).
Step 2: Adenylyl sulfate => 3'-Phosphoadenylyl sulfate. ATP + Adenylyl sulfate <=> ADP + 3'-Phosphoadenylyl sulfate (R00509, EC 2.7.1.25). Catalysed by adenylylsulfate kinase: cysC (DA718_05915).
Step 3: 3'-Phosphoadenylyl sulfate => Sulfite. Thioredoxin + 3'-Phosphoadenylyl sulfate <=> Thioredoxin disulfide + Sulfite + Adenosine 3',5'-bisphosphate (R02021, EC 1.8.4.8). Catalysed by phosphoadenosine phosphosulfate reductase: cysH (DA718_05880).
Step 4: Sulfite <=> Hydrogen sulfide. Hydrogen sulfide + 3 NADP+ + 3 H2O <=> Sulfite + 3 NADPH + 3 H+ (R00858, EC 1.8.1.2). Catalysed by sulfite reductase (NADPH) flavoprotein alpha-component: DA718_05865; sulfite reductase (NADPH) hemoprotein beta-component: cysI (DA718_05870).

Reaction sequence 2:
Step 1: L-Serine => O-Acetyl-L-serine. L-Serine + Acetyl-CoA <=> O-Acetyl-L-serine + CoA (R00586, EC 2.3.1.30). Catalysed by serine O-acetyltransferase: DA718_00930.
Step 2: O-Acetyl-L-serine + Hydrogen sulfide => L-Cysteine. O-Acetyl-L-serine + Hydrogen sulfide <=> L-Cysteine + Acetate (R00897, EC 2.5.1.47). Catalysed by cysteine synthase: DA718_22075.

Further reactions:
* 3'-Phosphoadenylyl sulfate => Adenylyl sulfate. 3'-Phosphoadenylyl sulfate + H2O <=> Adenylyl sulfate + Orthophosphate (R00508, EC 3.1.3.7). Catalysed by 3'(2'), 5'-bisphosphate nucleotidase: cysQ (DA718_26150).
* O-Succinyl-L-homoserine + Hydrogen sulfide => Succinate + L-Homocysteine. O-Succinyl-L-homoserine + Hydrogen sulfide <=> L-Homocysteine + Succinate (R01288, EC 2.5.1.48). Catalysed by cystathionine gamma-synthase: DA718_28815.
* Dimethyl sulfoxide => Dimethyl sulfide. Dimethyl sulfide + Menaquinone + H2O <=> Dimethyl sulfoxide + Menaquinol (R09501, EC 1.8.5.3). Catalysed by anaerobic dimethyl sulfoxide reductase subunit B: dmsB (DA718_13520), dmsB (DA718_18655); anaerobic dimethyl sulfoxide reductase subunit C: DA718_18650.
* Thiosulfate => Sulfite. Thiosulfate + Cyanide ion <=> Sulfite + Thiocyanate (R01931, EC 2.8.1.1). Catalysed by thiosulfate/3-mercaptopyruvate sulfurtransferase: sseA (DA718_07475); thiosulfate sulfurtransferase: glpE (DA718_02130).
* Tetrathionate => Thiosulfate. Tetrathionate + 2 e- <=> 2 Thiosulfate (R10150). Catalysed by tetrathionate reductase subunit A: ttrA (DA718_14470); tetrathionate reductase subunit B: ttrB (DA718_14460); tetrathionate reductase subunit C: ttrC (DA718_14465).
* L-Homoserine => O-Succinyl-L-homoserine. Succinyl-CoA + L-Homoserine <=> CoA + O-Succinyl-L-homoserine (R01777, EC 2.3.1.46). Catalysed by homoserine O-succinyltransferase/O-acetyltransferase: DA718_27730.
* Taurine => Sulfite. Taurine + 2-Oxoglutarate + Oxygen <=> Sulfite + Aminoacetaldehyde + Succinate + CO2 (R05320, EC 1.14.11.17). Catalysed by taurine dioxygenase: DA718_22570.
* Alkanesulfonate => Sulfite. Alkanesulfonate + Reduced FMN + Oxygen <=> Aldehyde + FMN + Sulfite + H2O (R07210, EC 1.14.14.5). Catalysed by FMN reductase: ssuE (DA718_18385); alkanesulfonate monooxygenase: ssuD (DA718_05680), DA718_12145.
* Methanesulfonic acid => Sulfite. Methanesulfonic acid + Reduced FMN + Oxygen <=> FMN + Sulfite + H2O + Formaldehyde (R10206, EC 1.14.14.34, 1.14.14.5). Catalysed by FMN reductase: ssuE; alkanesulfonate monooxygenase: ssuD, DA718_12145.

Other genes on the map:
* DA718_07860: sulfate ABC transporter substrate-binding protein [K02048]
* DA718_00625: sulfate ABC transporter substrate-binding protein [K23163]
* cysT (DA718_07865): sulfate/thiosulfate ABC transporter permease CysT [K02046]
* cysW (DA718_07870): sulfate/thiosulfate ABC transporter permease CysW [K02047]
* cysA (DA718_07875): sulfate/thiosulfate ABC transporter ATP-binding protein CysA [K02045; EC 7.3.2.3]
* DA718_22585: taurine ABC transporter substrate-binding protein [K15551]
* tauC (DA718_22575): taurine ABC transporter permease TauC [K15552]
* DA718_22580: taurine ABC transporter ATP-binding subunit [K10831; EC 7.6.2.7]
* DA718_05695: aliphatic sulfonate ABC transporter substrate-binding protein [K15553]
* DA718_12155: ABC transporter substrate-binding protein [K15553]
* DA718_12160: ABC transporter substrate-binding protein [K15553]
* DA718_12165: ABC transporter permease subunit [K15554]
* ssuC (DA718_18390): aliphatic sulfonate ABC transporter permease SsuC [K15554]
* DA718_12170: ATP-binding cassette domain-containing protein [K15555; EC 7.6.2.14]
* DA718_18395: aliphatic sulfonates ABC transporter ATP-binding protein [K15555; EC 7.6.2.14]
* cysK (DA718_07935): cysteine synthase
* DA718_18660: dimethylsulfoxide reductase subunit

The pathway described above: Sulfur metabolism - Klebsiella huaxiensis
KEGG pathway klw00920
Class: Metabolism > Energy metabolism

Modules complete in this genome:
* Cysteine biosynthesis, serine => cysteine (M00021)
* Assimilatory sulfate reduction, sulfate => H2S (M00176)
